Vesicle trafficking > retrograde trafficking > Coat protein I (COPI) coatomer machinery > coat protein recruiting > ARF-GTPase activities > class-I ARF-GTPase (ARFA1)
Marchantia polymorpha, MapMan bin assignment (MapMan store resource 538)

Identifier: 22.2.1.2.1.1
Parent bin: Vesicle trafficking > retrograde trafficking > Coat protein I (COPI) coatomer machinery > coat protein recruiting > ARF-GTPase activities

Genes assigned to this bin (3):
- mapoly0004s0279
- mapoly0003s0313
- mapoly0023s0085
